Methionine Metabolism in Garciella nitratireducens DSM 15102
Subsystem of EMBL GEMs Garciella nitratireducens DSM 15102, a genome-scale metabolic model of Garciella nitratireducens DSM 15102. It holds 14 reactions and 8 genes.
The model file names no subsystems; reactions are grouped by the subsystem or pathway that their identifiers have in BiGG, VMH, KEGG or MetaCyc, so a group may be only a fragment of its pathway.

1. Adenosylhomocysteinase, EC 3.3.1.1
   S-Adenosyl-L-homocysteine + H2O <-> Adenosine + L-Homocysteine  (cytosol)

2. Methionine synthase, EC 2.1.1.13
   5-Methyltetrahydrofolate + L-Homocysteine -> H+ + L-Methionine + 5,6,7,8-Tetrahydrofolate  (cytosol)
   Genes: WP_087678667.1 or WP_087678717.1

3. Methionine adenosyltransferase, EC 2.5.1.6
   ATP + H2O + L-Methionine -> S-Adenosyl-L-methionine + Phosphate + Diphosphate  (cytosol)
   Genes: WP_087678538.1

4. Methionine g lyase, EC 4.4.1.11
   H2O + L-Methionine -> 2-Oxobutanoate + Ammonium + Methanethiol  (cytosol)
   Genes: WP_087679010.1

5. S-adenosylhomocysteine nucleosidase, EC 3.2.2.9
   S-Adenosyl-L-homocysteine + H2O -> Adenine + S-Ribosyl-L-homocysteine  (cytosol)
   Genes: WP_087679226.1

6. S-ribosylhomocysteine cleavage enzyme, EC 4.4.1.21
   S-Ribosyl-L-homocysteine -> 4,5-dihydroxy-2,3-pentanedione + L-Homocysteine  (cytosol)
   Genes: WP_087679225.1

7. 4,5-dihydroxy-2,3-pentanedione cyclization (spontaneous)
   4,5-dihydroxy-2,3-pentanedione -> (2R,4S)-2-methyl-2,4-dihydroxydihydrofuran-3-one  (cytosol)
   Genes: none (spontaneous)

8. (2R,4S)-2-methyl-2,3,3,4-tetrahydroxytetrahydrofuran synthesis (spontaneous)
   H2O + (2R,4S)-2-methyl-2,4-dihydroxydihydrofuran-3-one -> (2R,4S)-2-methyl-2,3,3,4-tetrahydroxytetrahydrofuran  (cytosol)
   Genes: none (spontaneous)

9. Homoserine O trans acetylase, EC 2.3.1.31
   Acetyl-CoA + L-Homoserine <-> CoA + O Acetyl L homoserine  (cytosol)
   Genes: WP_087678452.1 or WP_087679032.1

10. O acetylhomoserine  thiol  lyase, EC 2.5.1.49
   Hydrogen sulfide + O Acetyl L homoserine -> Acetate + H+ + L-Homocysteine  (cytosol)
   Genes: WP_087679032.1

11. Homoserine O-succinyltransferase, EC 2.3.1.46
   L-Homoserine + Succinyl-CoA -> CoA + O-Succinyl-L-homoserine  (cytosol)
   Genes: WP_087678452.1

12. O-succinylhomoserine lyase (L-cysteine), EC 2.5.1.48
   L-Cysteine + O-Succinyl-L-homoserine -> L-Cystathionine + H+ + Succinate  (cytosol)
   Genes: WP_087679032.1

13. Cystathionine b-lyase, EC 4.4.1.8
   L-Cystathionine + H2O -> L-Homocysteine + Ammonium + Pyruvate  (cytosol)

14. O-succinylhomoserine lyase (H2S), EC 2.5.1.48
   Hydrogen sulfide + O-Succinyl-L-homoserine -> H+ + L-Homocysteine + Succinate  (cytosol)
   Genes: WP_087679032.1